A KEGG organism pathway
Organism: Microterricola viridarii (Prokaryotes > Bacteria > Actinomycetota > Microterricola)
The steps and any description are KEGG's general ones. This genome's genes are matched to them by orthology.

Reactions
L-Glutamate => L-Glutamyl 5-phosphate. ATP + L-Glutamate <=> ADP + L-Glutamyl 5-phosphate (R00239, EC 2.7.2.11). Catalysed by glutamate 5-kinase: AWU67_05745.
L-Glutamyl 5-phosphate => L-Glutamate 5-semialdehyde. L-Glutamate 5-semialdehyde + Orthophosphate + NADP+ <=> L-Glutamyl 5-phosphate + NADPH + H+ (R03313, EC 1.2.1.41). Catalysed by glutamate-5-semialdehyde dehydrogenase: AWU67_05750.

Name of this pathway: Carbapenem biosynthesis - Microterricola viridarii
KEGG pathway mvd00332
Class: Metabolism > Biosynthesis of other secondary metabolites
